Target: A6KN29
Organism: Rattus norvegicus (translated from human by orthology)
Evidence: text mining, prediction, high-throughput screens or automatic expansion of pathway diagrams; not curated as such by hand
Identifier: A6KN29

Text-mined or predicted regulation:
1. Pitx2 (Pituitary homeobox 2) induces transcription of A6KN29 [ExTRI; PMID 12875982]
2. Rela induces transcription of A6KN29 [ExTRI; PMID 17258784]
3. Transcription factors without a cited paper, each regulates transcription of A6KN29: A0A8I5ZMQ8, A6IHU9, E2f4, Esr1, Ets1, Hnf4a, Tfap2c [PAZAR, DoRothEA confidence D]; A6IQQ6, Arid3a, Foxo1, Hhex, Nfya, Nr2f2, Setdb1, Sox13, Tfdp1, Zfp658 [ReMap, DoRothEA confidence D]; A6IYS9 [HOCOMOCO, ReMap, DoRothEA confidence C]; Fos [ENCODE-proximal, PAZAR, DoRothEA confidence D]